16 > 2 > 2 > 1
Solanum tuberosum, MapMan bin assignment (Mercator4 v7, UniTato)

Identifier: 16.2.2.1
Parent bin: 16 > 2 > 2

Genes assigned to this bin (1):
- Soltu.DM.08G023620
